Pyruvate metabolism - Thioclava electrotropha
KEGG pathway tec00620
Organism: Thioclava electrotropha (Prokaryotes > Bacteria > Alphaproteobacteria > Thioclava)
Derived from the reference map by orthology, which does not show that the pathway is active here.
Class: Metabolism > Carbohydrate metabolism

Pyruvate oxidation, pyruvate => acetyl-CoA (module M00307, complete in this genome):
1. Pyruvate + Thiamin diphosphate => 2-(alpha-Hydroxyethyl)thiamine diphosphate. Pyruvate + Thiamin diphosphate <=> 2-(alpha-Hydroxyethyl)thiamine diphosphate + CO2 (R00014, EC 1.2.4.1). Catalysed by pyruvate dehydrogenase E1 component subunit alpha: pdhA (AKL02_011555); pyruvate dehydrogenase E1 component subunit beta: AKL02_011560; pyruvate dehydrogenase E1 component: AKL02_015095.
2. 2-(alpha-Hydroxyethyl)thiamine diphosphate + Enzyme N6-(lipoyl)lysine <=> [Dihydrolipoyllysine-residue acetyltransferase] S-acetyldihydrolipoyllysine + Thiamin diphosphate (R03270, EC 1.2.4.1). Catalysed by pyruvate dehydrogenase E1 component subunit alpha: pdhA; pyruvate dehydrogenase E1 component subunit beta: AKL02_011560; pyruvate dehydrogenase E1 component: AKL02_015095.
3. [Dihydrolipoyllysine-residue acetyltransferase] S-acetyldihydrolipoyllysine <=> Acetyl-CoA + Enzyme N6-(dihydrolipoyl)lysine. Acetyl-CoA + Enzyme N6-(dihydrolipoyl)lysine <=> CoA + [Dihydrolipoyllysine-residue acetyltransferase] S-acetyldihydrolipoyllysine (R02569, EC 2.3.1.12). Catalysed by pyruvate dehydrogenase E2 component (dihydrolipoyllysine-residue acetyltransferase): AKL02_004565, AKL02_011565.
  Alternative to steps 1-3: Pyruvate => Acetyl-CoA. Pyruvate + CoA + NAD+ <=> Acetyl-CoA + CO2 + NADH + H+ (R00209, EC 1.2.1.104). Catalysed by pyruvate dehydrogenase E1 component subunit alpha: pdhA; pyruvate dehydrogenase E1 component subunit beta: AKL02_011560; pyruvate dehydrogenase E1 component: AKL02_015095; dihydrolipoyl dehydrogenase: lpdA (AKL02_005470), AKL02_006470, lpdA (AKL02_007890); pyruvate dehydrogenase E2 component (dihydrolipoyllysine-residue acetyltransferase): AKL02_004565, AKL02_011565.
4. Enzyme N6-(dihydrolipoyl)lysine <=> Enzyme N6-(lipoyl)lysine. Enzyme N6-(dihydrolipoyl)lysine + NAD+ <=> Enzyme N6-(lipoyl)lysine + NADH + H+ (R07618, EC 1.8.1.4). Catalysed by dihydrolipoyl dehydrogenase: lpdA, AKL02_006470.

CAM (Crassulacean acid metabolism), light (module M00169, complete in this genome):
1. (S)-Malate <=> Pyruvate + CO2. (S)-Malate + NADP+ <=> Pyruvate + CO2 + NADPH + H+ (R00216, EC 1.1.1.40). Catalysed by malate dehydrogenase (oxaloacetate-decarboxylating)(NADP+): AKL02_017130, AKL02_020200.
2. Pyruvate <=> Phosphoenolpyruvate. ATP + Pyruvate + Orthophosphate <=> AMP + Phosphoenolpyruvate + Diphosphate (R00206, EC 2.7.9.1). Catalysed by pyruvate, orthophosphate dikinase: AKL02_014575.

Further reactions:
  Acetyl phosphate <=> Acetate. ATP + Acetate <=> ADP + Acetyl phosphate (R00315, EC 2.7.2.1). Catalysed by acetate kinase: AKL02_013165.
  Oxaloacetate <=> (S)-Malate. (S)-Malate + NAD+ <=> Oxaloacetate + NADH + H+ (R00342, EC 1.1.1.37). Catalysed by malate dehydrogenase: AKL02_002845, mdh (AKL02_005510).
  Pyruvate <=> Phosphoenolpyruvate. ATP + Pyruvate + H2O <=> AMP + Phosphoenolpyruvate + Orthophosphate (R00199, EC 2.7.9.2). Catalysed by pyruvate, water dikinase: ppsA (AKL02_008655).
  Phosphoenolpyruvate => Pyruvate. ATP + Pyruvate <=> ADP + Phosphoenolpyruvate (R00200, EC 2.7.1.40). Catalysed by pyruvate kinase: pyk (AKL02_016880).
  Acetate <=> Acetyl adenylate. ATP + Acetate <=> Diphosphate + Acetyl adenylate (R00316, EC 6.2.1.1). Catalysed by acetyl-CoA synthetase: acsA (AKL02_004555), AKL02_011465, acs (AKL02_016510).
  Acetyl adenylate <=> Acetyl-CoA. Acetyl adenylate + CoA <=> AMP + Acetyl-CoA (R00236, EC 6.2.1.1). Catalysed by acetyl-CoA synthetase: acsA, AKL02_011465, acs.
  Acetyl-CoA => Acetoacetyl-CoA. 2 Acetyl-CoA <=> CoA + Acetoacetyl-CoA (R00238, EC 2.3.1.16, 2.3.1.9). Catalysed by acetyl-CoA C-acetyltransferase: AKL02_000915, AKL02_001015, AKL02_008360, AKL02_016995, AKL02_018870, AKL02_016740.
  Acetyl-CoA => (S)-Malate. (S)-Malate + CoA <=> Acetyl-CoA + H2O + Glyoxylate (R00472, EC 2.3.3.9). Catalysed by malate synthase: AKL02_012610.
  Pyruvate => Oxaloacetate. ATP + Pyruvate + HCO3- <=> ADP + Orthophosphate + Oxaloacetate (R00344, EC 6.4.1.1). Catalysed by pyruvate carboxylase: AKL02_014605.
  Pyruvate => Acetate. Pyruvate + Ubiquinone + H2O <=> Acetate + Ubiquinol + CO2 (R03145, EC 1.2.5.1). Catalysed by pyruvate dehydrogenase (quinone): AKL02_005075.
  Acetate <=> Acetyl-CoA. Succinyl-CoA + Acetate <=> Acetyl-CoA + Succinate (R10343, EC 2.8.3.18). Catalysed by succinyl-CoA:acetate CoA-transferase: AKL02_008010.
  Acetyl-CoA => Malonyl-CoA. ATP + Acetyl-CoA + HCO3- <=> ADP + Orthophosphate + Malonyl-CoA (R00742, EC 6.4.1.2). Catalysed by acetyl-CoA carboxylase, biotin carboxylase subunit: AKL02_003995, accC (AKL02_006545); acetyl-CoA carboxylase carboxyl transferase subunit alpha: AKL02_016925; acetyl-CoA carboxylase carboxyl transferase subunit beta: AKL02_000640; acetyl-CoA carboxylase biotin carboxyl carrier protein: AKL02_004000, accB (AKL02_006550).
  Acetyl-CoA <=> Acetate. Acetyl-CoA + Propanoate <=> Acetate + Propanoyl-CoA (R00928, EC 2.8.3.1). Catalysed by propionate CoA-transferase: AKL02_000105.
  Acetyl-CoA => alpha-Isopropylmalate. alpha-Isopropylmalate + CoA <=> Acetyl-CoA + 3-Methyl-2-oxobutanoic acid + H2O (R01213, EC 2.3.3.13). Catalysed by 2-isopropylmalate synthase: AKL02_009835, AKL02_015355.
  (R)-Lactate => Pyruvate. (R)-Lactate + 2 Ferricytochrome c <=> Pyruvate + 2 Ferrocytochrome c + 2 H+ (R00197, EC 1.1.2.4). Catalysed by D-lactate dehydrogenase (cytochrome): AKL02_013175.
  Oxaloacetate <=> Phosphoenolpyruvate. ATP + Oxaloacetate <=> ADP + Phosphoenolpyruvate + CO2 (R00341, EC 4.1.1.49). Catalysed by phosphoenolpyruvate carboxykinase (ATP): AKL02_018765.
  Phosphoenolpyruvate => Pyruvate. Nucleoside triphosphate + Pyruvate <=> NDP + Phosphoenolpyruvate (R02320, EC 2.7.1.40). Catalysed by pyruvate kinase: pyk.
  (S)-Malate <=> Fumarate. (S)-Malate <=> Fumarate + H2O (R01082, EC 4.2.1.2). Catalysed by fumarate hydratase, class II: fumC (AKL02_009675).
  (S)-Lactate => Pyruvate. (S)-Lactate + 2 Ferricytochrome c <=> Pyruvate + 2 Ferrocytochrome c + 2 H+ (R00196, EC 1.1.2.3). Catalysed by L-lactate dehydrogenase (cytochrome): AKL02_005320.
  Ethanol <=> Acetaldehyde. Ethanol + NADP+ <=> Acetaldehyde + NADPH + H+ (R00746, EC 1.1.1.2). Catalysed by alcohol dehydrogenase (NADP+): AKL02_013260.
  Acetaldehyde <=> Acetyl-CoA. Acetaldehyde + CoA + NAD+ <=> Acetyl-CoA + NADH + H+ (R00228, EC 1.2.1.10). Catalysed by acetaldehyde/propanal dehydrogenase: AKL02_008265.
  Acetaldehyde <=> Acetate. Acetaldehyde + NAD+ + H2O <=> Acetate + NADH + H+ (R00710, EC 1.2.1.3). Catalysed by aldehyde dehydrogenase (NAD+): AKL02_001860, AKL02_006145, AKL02_014110, AKL02_018940.
  Acetaldehyde <=> Acetate. Acetaldehyde + NADP+ + H2O <=> Acetate + NADPH + H+ (R00711, EC 1.2.1.-). Catalysed by aldehyde dehydrogenase: AKL02_010840.
  Ethanol <=> Acetaldehyde. Ethanol + NAD+ <=> Acetaldehyde + NADH + H+ (R00754, EC 1.1.1.1). Catalysed by S-(hydroxymethyl)glutathione dehydrogenase / alcohol dehydrogenase: AKL02_013980.
  (R)-S-Lactoylglutathione => (R)-Lactate. (R)-S-Lactoylglutathione + H2O <=> Glutathione + (R)-Lactate (R01736, EC 3.1.2.6). Catalysed by hydroxyacylglutathione hydrolase: gloB (AKL02_007350), AKL02_019680.
  (R)-Lactaldehyde <=> Methylglyoxal. (R)-Lactaldehyde + NAD+ <=> Methylglyoxal + NADH + H+ (R02527, EC 1.1.1.79). Catalysed by glyoxylate/hydroxypyruvate reductase: AKL02_015385.
  (R)-S-Lactoylglutathione <=> Methylglyoxal. (R)-S-Lactoylglutathione <=> Glutathione + Methylglyoxal (R02530, EC 4.4.1.5). Catalysed by lactoylglutathione lyase: AKL02_003475, AKL02_004600, AKL02_005295.

Compounds on the reference map, across all species:
Pyruvate; Acetyl-CoA; Acetate; Oxaloacetate; Succinate; Formate; Thiamin diphosphate; Phosphoenolpyruvate; Malonyl-CoA; Acetaldehyde; Fumarate; (S)-Malate; (S)-Lactate; Acetyl phosphate; (R)-Lactate; Acetoacetyl-CoA; (S)-Lactaldehyde; Ethanol; Methylglyoxal; (R)-Lactaldehyde; (R)-2-Hydroxybutane-1,2,4-tricarboxylate; (R)-2-Ethylmalate; alpha-Isopropylmalate; Acetylenedicarboxylate; (R)-S-Lactoylglutathione; 2-Hydroxyethylenedicarboxylate; 2-(alpha-Hydroxyethyl)thiamine diphosphate; Acetyl adenylate; 2-Propylmalate; Enzyme N6-(lipoyl)lysine; Enzyme N6-(dihydrolipoyl)lysine; [Dihydrolipoyllysine-residue acetyltransferase] S-acetyldihydrolipoyllysine

Modules complete in this genome:
  Pyruvate oxidation, pyruvate => acetyl-CoA (M00307)
  CAM (Crassulacean acid metabolism), light (M00169)

Related pathways:
  Glycolysis / Gluconeogenesis; Citrate cycle (TCA cycle); Fatty acid biosynthesis; Alanine, aspartate and glutamate metabolism; Glycine, serine and threonine metabolism; Valine, leucine and isoleucine biosynthesis; Lysine biosynthesis; Glyoxylate and dicarboxylate metabolism; Propanoate metabolism; Butanoate metabolism; Nicotinate and nicotinamide metabolism
